Flp/Tad pili in Desulfitobacterium hafniense Y51

Genome GCF_000010045.1 (Clostridia); 5 of 12 orthologous groups present.

- CpaB, Flp/Tad pilus assembly protein CpaB/RcpC (COG3745): DSY_RS00335 (WP_011458858.1, 274 aa), DSY_RS24280 (WP_011461926.1, 277 aa), DSY_RS24860 (WP_041272750.1, 274 aa)
- CpaF, Flp/Tad pilus assembly ATPase CpaF/TadA (COG4962): DSY_RS00325 (WP_011458856.1, 535 aa), DSY_RS24850 (WP_041272749.1, 475 aa)
- TadB, Flp/Tad pilus assembly platform protein TadB (COG4965): DSY_RS00320 (WP_011458855.1, 309 aa), DSY_RS24265 (WP_041272696.1, 309 aa), DSY_RS24845 (WP_011462016.1, 309 aa)
- TadC, Flp/Tad pilus assembly platform protein TadC (COG2064): DSY_RS00315 (WP_041272176.1, 290 aa), DSY_RS24840 (WP_041272748.1, 289 aa)
- TadD, Flp/Tad pilus assembly pilotin TadD, contains TPR repeats (COG5010): DSY_RS23565 (WP_005807837.1, 363 aa), DSY_RS26740 (WP_005815170.1, 133 aa)
Not found in this genome: CpaA (COG4960), CpaC (COG4964), CpaE (COG4963), Flp (COG3847), RcpB (COG6008), TadE (COG4961), TadF (COG6007)
